Organism: Rhynchophorus ferrugineus. Proteins placed by automatic annotation (unreviewed entries).

Member: tRNA carboxymethyluridine synthase (EC 2.3.1.311). Genes: GWI33_002483 (A0A834IVX2)
  uridine(34) in tRNA + acetyl-CoA + S-adenosyl-L-methionine + H2O = 5-(carboxymethyl)uridine(34) in tRNA + 5'-deoxyadenosine + L-methionine + CoA + 2 H(+) [RHEA:61020]
Other members. Genes: GWI33_019240 (A0A834HT62), GWI33_016700 (A0A834HY62), GWI33_012994 (A0A834I4A4), GWI33_001430 (A0A834IVX6), GWI33_018618 (A0A834M293), GWI33_008375 (A0A834MB52), GWI33_022248 (A0A834MJ33)

Pathway: 5-methoxycarbonylmethyl-2-thiouridine-tRNA biosynthesis (trna modification) in Rhynchophorus ferrugineus.
